Fatty acid biosynthesis in Phyllobacterium trifolii

Class: Lipid metabolism. Proteins placed by automatic annotation (unreviewed entries).

Member: enoyl-[acyl-carrier-protein] reductase (NADH) (EC 1.3.1.9). Genes: FHS21_000736 (A0A839U5R7), FHS21_001182 (A0A839U7T7)
  a 2,3-saturated acyl-[ACP] + NAD(+) = a (2E)-enoyl-[ACP] + NADH + H(+) [RHEA:10240]
Member: beta-ketoacyl-[acyl-carrier-protein] synthase III (EC 2.3.1.180). Genes: fabH (FHS21_000324, A0A839U5B6)
  malonyl-[ACP] + acetyl-CoA + H(+) = 3-oxobutanoyl-[ACP] + CO2 + CoA [RHEA:12080]
Member: 3-hydroxyacyl-[acyl-carrier-protein] dehydratase (EC 4.2.1.59); trans-2-decenoyl-[acyl-carrier-protein] isomerase (EC 5.3.3.14). Genes: fabA (FHS21_000734, A0A839U137)
  a (3R)-hydroxyacyl-[ACP] = a (2E)-enoyl-[ACP] + H2O [RHEA:13097]
  (3R)-hydroxydecanoyl-[ACP] = (2E)-decenoyl-[ACP] + H2O [RHEA:41860]
  (2E)-decenoyl-[ACP] = (3Z)-decenoyl-[ACP] [RHEA:23568]
Member: 3-oxoacyl-[acyl-carrier-protein] reductase (EC 1.1.1.100). Genes: FHS21_000446 (A0A839U263)
  a (3R)-hydroxyacyl-[ACP] + NADP(+) = a 3-oxoacyl-[ACP] + NADPH + H(+) [RHEA:17397]
Member: beta-ketoacyl-[acyl-carrier-protein] synthase I (EC 2.3.1.41); beta-ketoacyl-[acyl-carrier-protein] synthase II (EC 2.3.1.179). Genes: FHS21_000444 (A0A839U5N7)
  a fatty acyl-[ACP] + malonyl-[ACP] + H(+) = a 3-oxoacyl-[ACP] + holo-[ACP] + CO2 [RHEA:22836]
  (9Z)-hexadecenoyl-[ACP] + malonyl-[ACP] + H(+) = 3-oxo-(11Z)-octadecenoyl-[ACP] + holo-[ACP] + CO2 [RHEA:55040]
Other members. Genes: acpP (FHS21_000445, A0A839U4W6), FHS21_005559 (A0A839UDG5)
